Organism: Mycobacterium arosiense ATCC BAA-1401 = DSM 45069. Proteins placed by automatic annotation (unreviewed entries).

Member: thymidylate synthase (EC 2.1.1.45). Genes: thyA (BST14_06725, A0A1W9ZM64)
  dUMP + (6R)-5,10-methylene-5,6,7,8-tetrahydrofolate = 7,8-dihydrofolate + dTMP [RHEA:12104]
Member: thymidylate synthase (FAD) (EC 2.1.1.148). Genes: thyX (BST14_06745, A0A1W9ZMM5)
  dUMP + (6R)-5,10-methylene-5,6,7,8-tetrahydrofolate + NADPH + H(+) = dTMP + (6S)-5,6,7,8-tetrahydrofolate + NADP(+) [RHEA:29043]

Pathway: dTTP biosynthesis (pyrimidine metabolism) in Mycobacterium arosiense ATCC BAA-1401 = DSM 45069.
